L-histidine biosynthesis in Cryobacterium luteum

Class: Amino-acid biosynthesis. Proteins placed by automatic annotation (unreviewed entries).

Sub-pathway: L-histidine from 5-phospho-alpha-D-ribose 1-diphosphate
Step 1 of 9: ATP phosphoribosyltransferase (EC 2.4.2.17). Genes: hisG (E3O10_05595, A0A1H8CZT6)
  1-(5-phospho-beta-D-ribosyl)-ATP + diphosphate = 5-phospho-alpha-D-ribose 1-diphosphate + ATP [RHEA:18473]
Step 2 of 9: phosphoribosyl-ATP diphosphatase (EC 3.6.1.31). Genes: hisE (E3O10_05590, A0A1H8CZM0)
  1-(5-phospho-beta-D-ribosyl)-ATP + H2O = 1-(5-phospho-beta-D-ribosyl)-5'-AMP + diphosphate + H(+) [RHEA:22828]
Step 3 of 9: phosphoribosyl-AMP cyclohydrolase (EC 3.5.4.19); phosphoribosyl-ATP diphosphatase (EC 3.6.1.31). Genes: hisI (E3O10_05605, A0A1H8CZK5)
  1-(5-phospho-beta-D-ribosyl)-5'-AMP + H2O = 1-(5-phospho-beta-D-ribosyl)-5-[(5-phospho-beta-D-ribosylamino)methylideneamino]imidazole-4-carboxamide [RHEA:20049]
  1-(5-phospho-beta-D-ribosyl)-ATP + H2O = 1-(5-phospho-beta-D-ribosyl)-5'-AMP + diphosphate + H(+) [RHEA:22828]
Step 4 of 9: 1-(5-phosphoribosyl)-5-[(5-phosphoribosylamino)methylideneamino]imidazole-4-carboxamide isomerase (EC 5.3.1.16). Genes: priA (E3O10_00815, A0A1H8K2T5)
  1-(5-phospho-beta-D-ribosyl)-5-[(5-phospho-beta-D-ribosylamino)methylideneamino]imidazole-4-carboxamide = 5-[(5-phospho-1-deoxy-D-ribulos-1-ylimino)methylamino]-1-(5-phospho-beta-D-ribosyl)imidazole-4-carboxamide [RHEA:15469]
Step 5 of 9: imidazole glycerol-phosphate synthase (EC 4.3.2.10). Genes: hisF (E3O10_05600, A0A1H8D1C4)
  5-[(5-phospho-1-deoxy-D-ribulos-1-ylimino)methylamino]-1-(5-phospho-beta-D-ribosyl)imidazole-4-carboxamide + L-glutamine = D-erythro-1-(imidazol-4-yl)glycerol 3-phosphate + 5-amino-1-(5-phospho-beta-D-ribosyl)imidazole-4-carboxamide + L-glutamate + H(+) [RHEA:24793]
Step 5 of 9: imidazole glycerol-phosphate synthase (EC 4.3.2.10); glutaminase (EC 3.5.1.2). Genes: hisH (E3O10_00810, A0A1H8K2K3)
  5-[(5-phospho-1-deoxy-D-ribulos-1-ylimino)methylamino]-1-(5-phospho-beta-D-ribosyl)imidazole-4-carboxamide + L-glutamine = D-erythro-1-(imidazol-4-yl)glycerol 3-phosphate + 5-amino-1-(5-phospho-beta-D-ribosyl)imidazole-4-carboxamide + L-glutamate + H(+) [RHEA:24793]
  L-glutamine + H2O = L-glutamate + NH4(+) [RHEA:15889]
Step 6 of 9: imidazoleglycerol-phosphate dehydratase (EC 4.2.1.19). Genes: hisB (E3O10_00805, A0A1H8K2P0)
  D-erythro-1-(imidazol-4-yl)glycerol 3-phosphate = 3-(imidazol-4-yl)-2-oxopropyl phosphate + H2O [RHEA:11040]
Step 7 of 9: histidinol-phosphate transaminase (EC 2.6.1.9). Genes: hisC (E3O10_00800, A0A1H8K2R8)
  L-histidinol phosphate + 2-oxoglutarate = 3-(imidazol-4-yl)-2-oxopropyl phosphate + L-glutamate [RHEA:23744]
Step 9 of 9: histidinol dehydrogenase (EC 1.1.1.23). Genes: hisD (E3O10_16030, A0A1H8GQC1)
  L-histidinol + 2 NAD(+) + H2O = L-histidine + 2 NADH + 3 H(+) [RHEA:20641]

Not placed at a step:
Other members. Genes: hisD (E3O10_11130, A0A1H8A571)
